Path2Models BMID000000140835: N-Glycan biosynthesis
Organism: Zea mays
25 reactions and 36 genes.
The model assigns no subsystems; reactions are grouped by the KEGG pathway of their KEGG reaction, so a group may be only a fragment of its pathway. Arrows are two-way because the pipeline did not curate directions.

- H2O + Dolichyl diphosphate <=> 2 H(+) + Dolichyl phosphate + phosphate in the intracellular. Dolichyl-diphosphate phosphohydrolase (EC 3.6.1.43), encoded by LOC100280333.
- Dolichyl phosphate + MNXM9336 <=> (alpha-D-Mannosyl)8-beta-D-mannosyl-diacetylchitobiosyldiphosphodolichol + Dolichyl beta-D-glucosyl phosphate in the intracellular. R06262_c (EC 2.4.1.267), encoded by LOC100278369.
- Dolichyl phosphate D-mannose + MNXM9273 <=> (alpha-D-Mannosyl)8-beta-D-mannosyl-diacetylchitobiosyldiphosphodolichol + Dolichyl phosphate in the intracellular. R06261_c (EC 2.4.1.261), encoded by LOC100282615.
- Dolichyl phosphate + MNXM9273 <=> Dolichyl phosphate D-mannose + MNXM9265 in the intracellular. MNXR36298_i (EC 2.4.1.260), encoded by LOC100282442.
- Dolichyl phosphate + MNXM9265 <=> Dolichyl phosphate D-mannose + MNXM9262 in the intracellular. R06259_c (EC 2.4.1.259), encoded by LOC100282615.
- Dolichyl phosphate + MNXM9262 <=> Dolichyl phosphate D-mannose + (alpha-D-Mannosyl)4-beta-D-mannosyl-diacetylchitobiosyldiphosphodolichol in the intracellular. R06258_c (EC 2.4.1.258), encoded by LOC100276684.
- H(+) + GDP-alpha-D-mannose + Dolichyl phosphate <=> Dolichyl phosphate D-mannose + GDP(2-) in the intracellular. GDPmannose:dolichyl-phosphate O-beta-D-mannosyltransferase (EC 2.4.1.83), encoded by LOC100272978.
- GDP-alpha-D-mannose + MNXM9326 <=> GDP(2-) + (alpha-D-Mannosyl)4-beta-D-mannosyl-diacetylchitobiosyldiphosphodolichol in the intracellular. glycosyl transferase family 1 protein (EC 2.4.1.131), encoded by LOC100274516.
- GDP(2-) + alpha-D-Mannosyl-beta-D-mannosyl-diacetylchitobiosyldiphosphodolichol <=> beta-D-Mannosyldiacetylchitobiosyldiphosphodolichol + GDP-alpha-D-mannose in the intracellular. GDPmannose:glycolipid 1,3-alpha-D-mannosyltransferase (EC 2.4.1.132), encoded by LOC100279297.
- GDP(2-) + beta-D-Mannosyldiacetylchitobiosyldiphosphodolichol <=> N,N'-Diacetylchitobiosyldiphosphodolichol + GDP-alpha-D-mannose in the intracellular. GDPmannose:chitobiosyldiphosphodolichol beta-D-mannosyltransferase (EC 2.4.1.142), encoded by LOC100282626.
- H(+) + UDP + N,N'-Diacetylchitobiosyldiphosphodolichol <=> UDP-N-acetyl-alpha-D-glucosamine(2-) + N-Acetyl-D-glucosaminyldiphosphodolichol in the intracellular. UDP-N-acetyl-D-glucosamine:N-acetyl-D-glucosaminyl diphosphodolichol N-acetyl-D-glucosaminyltransferase (EC 2.4.1.141), encoded by LOC100274149 or LOC100285424 or LOC100217271 or LOC100280032.
- UDP-N-acetyl-alpha-D-glucosamine(2-) + Dolichyl phosphate <=> UMP(2-) + N-Acetyl-D-glucosaminyldiphosphodolichol in the intracellular. UDP-N-acetyl-D-glucosamine:dolichyl-phosphate N-acetyl-D-glucosamine phosphotransferase (EC 2.7.8.15), encoded by LOC100274497 or LOC100281216.
- MNXM4136 + UDP-N-acetyl-alpha-D-glucosamine(2-) <=> MNXM13387 + UDP in the intracellular. MNXR59987_i (EC 2.4.1.144), encoded by LOC100194350 or LOC100282445 or LOC100282765 or LOC100282445 or LOC100501240.
- UDP + MNXM4136 <=> UDP-N-acetyl-alpha-D-glucosamine(2-) + MNXM7900 in the intracellular. MNXR59986_i (EC 2.4.1.143), encoded by LOC100381400.
- 2 H2O + MNXM9313 <=> 2 D-mannopyranose + MNXM7900 in the intracellular. R05984_c (EC 3.2.1.114), encoded by LOC100502340.
- 4 H2O + MNXM6479 <=> 4 D-mannopyranose + MNXM9328 in the intracellular. R05982_c (EC 3.2.1.113), encoded by LOC100282405 or LOC100502479.
- UDP + MNXM9313 <=> UDP-N-acetyl-alpha-D-glucosamine(2-) + MNXM9328 in the intracellular. R05983_c (EC 2.4.1.101), encoded by LOC100274447.
- GDP-alpha-D-mannose + MNXM9296 <=> GDP(2-) + MNXM9326 in the intracellular. GDP-mannose:glycolipid 1,2-alpha-D-mannosyltransferase (EC 2.4.1.131), encoded by LOC100274516.
- GDP(2-) + MNXM9296 <=> alpha-D-Mannosyl-beta-D-mannosyl-diacetylchitobiosyldiphosphodolichol + GDP-alpha-D-mannose in the intracellular. GDP-D-mannose:D-Man-alpha-(1->3)-D-Man-beta-(1->4)-D-GlcNAc-beta-(1->4)-D-GlcNAc-diphosphodolichol alpha-6-mannosyltransferase (EC 2.4.1.257), encoded by LOC100279297.
- UDP + Dolichyl beta-D-glucosyl phosphate <=> UDP-D-glucose(2-) + Dolichyl phosphate in the intracellular. UDPglucose:dolichyl-phosphate beta-D-glucosyltransferase (EC 2.4.1.117), encoded by LOC100273013.
- Dolichyl phosphate + MNXM9308 <=> Dolichyl beta-D-glucosyl phosphate + MNXM9258 in the intracellular. R06264_c (EC 2.4.1.-, 2.4.1.256), encoded by LOC100384825.
- H2O + Dolichyl beta-D-glucosyl phosphate <=> H(+) + D-glucopyranose + Dolichyl phosphate in the intracellular. Dolichyl-beta-D-glucosyl-phosphate dolichylphosphohydrolase (EC 3.1.4.48), encoded by LOC100273013.
- H2O + MNXM9298 <=> D-glucopyranose + MNXM9295 in the intracellular. MNXR16404_i (EC 3.2.1.84), encoded by LOC100383593.
- H2O + MNXM9295 <=> D-glucopyranose + MNXM6479 in the intracellular. MNXR16405_i (EC 3.2.1.84), encoded by LOC100383593.
- Dolichyl diphosphate + MNXM9288 <=> Protein asparagine + MNXM9308 in the intracellular. R05976_c (EC 2.4.99.18), encoded by LOC100192699 or LOC100279881 or LOC100382512 or LOC100191802 or LOC100273881 or LOC100274092 or LOC100279928 or LOC100282286 or LOC100285254.

Genes: LOC100274149, LOC100285424, LOC100217271, LOC100280032, LOC100278369, LOC100282442, LOC100282615, LOC100276684, LOC100280333, LOC100194350, LOC100282445, LOC100282765, LOC100501240, LOC100381400, LOC100502340, LOC100282405, LOC100502479, LOC100383593, LOC100274516, LOC100192699, LOC100279881, LOC100382512, LOC100191802, LOC100273881, LOC100274092, LOC100279928, LOC100282286, LOC100285254, LOC100273013, LOC100279297, LOC100282626, LOC100272978, LOC100274497, LOC100281216, LOC100384825, LOC100274447